Organism: Gemmata obscuriglobus. Proteins placed by automatic annotation (unreviewed entries).

Sub-pathway: glycine from L-serine
Step 1 of 1: glycine hydroxymethyltransferase (EC 2.1.2.1). Genes: glyA (C1280_16255, A0A2Z3GVF7)
  (6R)-5,10-methylene-5,6,7,8-tetrahydrofolate + glycine + H2O = (6S)-5,6,7,8-tetrahydrofolate + L-serine [RHEA:15481]

Pathway: glycine biosynthesis (amino-acid biosynthesis) in Gemmata obscuriglobus.
